# Cyanoamino acid metabolism - Billgrantia antri
KEGG pathway hsv00460
Organism: Billgrantia antri (Prokaryotes > Bacteria > other Gammaproteobacteria > Billgrantia)
Projected from a reference pathway through KEGG orthologs, so not all of it need apply to this organism.
Class: Metabolism > Metabolism of other amino acids

Reactions:
  L-Asparagine => L-Aspartate. L-Asparagine + H2O <=> L-Aspartate + Ammonia (R00485, EC 3.5.1.1). Catalysed by L-asparaginase: HNO53_11165.
  3-Cyano-L-alanine => gamma-Glutamyl-beta-cyanoalanine. 3-Cyano-L-alanine + L-Glutamate <=> gamma-Glutamyl-beta-cyanoalanine + H2O (R03970, EC 2.3.2.2). Catalysed by gamma-glutamyltranspeptidase / glutathione hydrolase: ggt (HNO53_11240), HNO53_17040.
  3-Aminopropiononitrile => gamma-Glutamyl-beta-aminopropiononitrile. 3-Aminopropiononitrile + L-Glutamate <=> gamma-Glutamyl-beta-aminopropiononitrile + H2O (R03971, EC 2.3.2.2). Catalysed by gamma-glutamyltranspeptidase / glutathione hydrolase: ggt, HNO53_17040.
  Glycine <=> L-Serine. 5,10-Methylenetetrahydrofolate + Glycine + H2O <=> Tetrahydrofolate + L-Serine (R00945, EC 2.1.2.1). Catalysed by glycine hydroxymethyltransferase: HNO53_01165, HNO53_15895.
